Carbohydrate-active enzymes of one genome, by CAZy family (locus or protein name [GenBank protein]).
Glycoside Hydrolases (GH) in 10 proteins; GlycosylTransferases (GT) in 33 proteins; Carbohydrate Esterases (CE) in 2 proteins; Carbohydrate-Binding Modules (CBM) in 2 proteins

GH3 (1): HIB_10980 [CBW29285.1]
GH19 (1): HIB_16030 [CBW29790.1]
GH23 (2): HIB_09620 [CBW29149.1]; HIB_08920 [CBW29079.1]
GH24 (1): HIB_03640 [CBW28552.1]
GH77 (1): HIB_15250 [CBW29712.1]
GH102 (1): HIB_01750 [CBW28366.1]
GHnc (1): HIB_05870 [CBW28775.1]
GT2 (5): HIB_18730 [CBW30058.1]; HIB_18720 [CBW30057.1]; HIB_07830 [CBW28970.1]; HIB_10010 (probable fragment) [CBW29188.1]; HIB_10020 (Hio869) [CBW29189.1]
GT4 (2): HIB_18750 [CBW30060.1]; HIB_06740 [CBW28862.1]
GT5 (1): HIB_15290 [CBW29716.1]
GT8 (1): HIB_03170 [CBW28506.1]
GT9 (3): HIB_06470 [CBW28835.1]; HIB_03200 [CBW28509.1]; HIB_12640 [CBW29451.1]
GT19 (1): HIB_12190 [CBW29406.1]
GT25 (5): HIB_06730 [CBW28861.1]; HIB_06760 [CBW28864.1]; HIB_08960 [CBW29083.1]; HIB_18740 [CBW30059.1]; HIB_08850 [CBW29072.1]
GT28 (1): HIB_12950 [CBW29482.1]
GT30 (1): HIB_07820 [CBW28969.1]
GT32 (1): HIB_11660 [CBW29353.1]
GT35 (1): HIB_15300 [CBW29717.1]
GT42 (1): HIB_04660 (fragment) [CBW28654.1]
GT51 (3): HIB_18990 [CBW30084.1]; HIB_05490 [CBW28737.1]; HIB_09640 [CBW29151.1]
GT52 (1): HIB_18760 [CBW30061.1]
GT100 (1): HIB_10040 (SiaA) [CBW29191.1]
GT107+GT107 (2): HIB_11650 (Hcsa') [CBW29352.1]; HIB_11800 (Hcsa') [CBW29367.1]
GT119 (2): HIB_12940 [CBW29481.1]; HIB_00310 [CBW28222.1]
GT121 (1): HIB_10070 [CBW29194.1]
CE9 (1): HIB_01930 [CBW28384.1]
CE11 (1): HIB_13010 [CBW29488.1]
CBM48+GH13 (2): HIB_15270 [CBW29714.1]; HIB_15260 [CBW29713.1]

Together, these records describe Haemophilus influenzae 10810.